Lipids in Carboxydothermus pertinax Ug1
Subsystem of EMBL GEMs Carboxydothermus pertinax Ug1, a genome-scale metabolic model of Carboxydothermus pertinax Ug1. It holds 6 reactions and 6 genes.
The model file names no subsystems; reactions are grouped by the subsystem or pathway that their identifiers have in BiGG, VMH, KEGG or MetaCyc, so a group may be only a fragment of its pathway.

1. Acetyl CoA C acyltransferase  decanoyl CoA, EC 2.3.1.16
   Acetyl-CoA + Decanoyl CoA ⇌ 3-Oxododecanoyl-CoA + CoA  (cytosol)
   Genes: WP_075859992.1

2. Acetyl CoA C acyltransferase  dodecanoyl CoA
   Acetyl-CoA + Dodecanoyl CoA n C120CoA ⇌ 3-Oxotetradecanoyl-CoA + CoA  (cytosol)
   Genes: WP_075859992.1

3. Acyl CoA dehydrogenase  2 methylbutnoyl CoA, EC 1.3.99.2
   O2 + 2 2-Methylbutanoyl-CoA → 2 H2O + 2 Trans-2-Methylbut-2-enoyl-CoA  (cytosol)
   Genes: WP_075858410.1 or WP_075859993.1

4. Acyl CoA dehydrogenase  decanoyl CoA, EC 1.1.1, 1.3.99.3
   NAD+ + Decanoyl CoA ⇌ Trans-Dec-2-enoyl-CoA + H+ + NADH  (cytosol)
   Genes: WP_075859997.1 or WP_075860203.1

5. Acyl CoA dehydrogenase  dodecanoyl CoA
   NAD+ + Dodecanoyl CoA n C120CoA ⇌ H+ + NADH + Trans Dodec 2 enoyl CoA  (cytosol)
   Genes: WP_075859997.1 or WP_075860203.1

6. 3 hydroxyacyl CoA dehydrogenase
   NAD+ + 3-Hydroxy-2-methylpropanoate → H+ + NADH + S Methylmalonate semialdehyde  (cytosol)
   Genes: WP_075859991.1

Genes: WP_075859992.1, WP_075858410.1, WP_075859993.1, WP_075859997.1, WP_075860203.1, WP_075859991.1